Pathway: Folate biosynthesis - Burkholderia anthina
KEGG pathway bann00790
Organism: Burkholderia anthina (Prokaryotes > Bacteria > Betaproteobacteria > Burkholderia)
The steps and any description are KEGG's general ones. This genome's genes are matched to them by orthology.
Only part of this genome's gene assignments is listed here.
Class: Metabolism > Metabolism of cofactors and vitamins

PreQ1 biosynthesis, GTP => 7-Aminomethyl-7-deazaguanine (module M00988, complete in this genome):
(1) GTP => Formamidopyrimidine nucleoside triphosphate. GTP + H2O <=> Formamidopyrimidine nucleoside triphosphate (R00428, EC 3.5.4.16). Catalysed by GTP cyclohydrolase IA: folE (JFN94_18490); GTP cyclohydrolase IB: JFN94_16985, JFN94_22155.
(2) Formamidopyrimidine nucleoside triphosphate => 2,5-Diaminopyrimidine nucleoside triphosphate. Formamidopyrimidine nucleoside triphosphate + H2O <=> 2,5-Diaminopyrimidine nucleoside triphosphate + Formate (R05046, EC 3.5.4.16). Catalysed by GTP cyclohydrolase IA: folE; GTP cyclohydrolase IB: JFN94_16985, JFN94_22155.
(3) 2,5-Diaminopyrimidine nucleoside triphosphate <=> 2,5-Diamino-6-(5'-triphosphoryl-3',4'-trihydroxy-2'-oxopentyl)-amino-4-oxopyrimidine (R05048, EC 3.5.4.16). Catalysed by GTP cyclohydrolase IA: folE; GTP cyclohydrolase IB: JFN94_16985, JFN94_22155.
(4) 2,5-Diamino-6-(5'-triphosphoryl-3',4'-trihydroxy-2'-oxopentyl)-amino-4-oxopyrimidine => 7,8-Dihydroneopterin 3'-triphosphate. 7,8-Dihydroneopterin 3'-triphosphate + H2O <=> 2,5-Diamino-6-(5'-triphosphoryl-3',4'-trihydroxy-2'-oxopentyl)-amino-4-oxopyrimidine (R04639, EC 3.5.4.16). Catalysed by GTP cyclohydrolase IA: folE; GTP cyclohydrolase IB: JFN94_16985, JFN94_22155.
(5) 7,8-Dihydroneopterin 3'-triphosphate => 6-Carboxy-5,6,7,8-tetrahydropterin. 7,8-Dihydroneopterin 3'-triphosphate + H2O <=> 6-Carboxy-5,6,7,8-tetrahydropterin + Acetaldehyde + Triphosphate (R09959, EC 4.1.2.50). Catalysed by 6-pyruvoyltetrahydropterin/6-carboxytetrahydropterin synthase: JFN94_16980.
(6) 6-Carboxy-5,6,7,8-tetrahydropterin => 7-Carboxy-7-carbaguanine. 6-Carboxy-5,6,7,8-tetrahydropterin <=> 7-Carboxy-7-carbaguanine + Ammonia (R10002, EC 4.3.99.3). Catalysed by 7-carboxy-7-deazaguanine synthase: queE (JFN94_15950).
(7) 7-Carboxy-7-carbaguanine => 7-Cyano-7-carbaguanine. 2 ATP + Ammonia + 7-Carboxy-7-carbaguanine <=> 2 AMP + 2 Diphosphate + 7-Cyano-7-carbaguanine (R09978, EC 6.3.4.20). Catalysed by 7-cyano-7-deazaguanine synthase: queC (JFN94_15955).
(8) 7-Cyano-7-carbaguanine => 7-Aminomethyl-7-carbaguanine. 7-Aminomethyl-7-carbaguanine + 2 NADP+ <=> 7-Cyano-7-carbaguanine + 2 NADPH + 2 H+ (R07605, EC 1.7.1.13). Catalysed by 7-cyano-7-deazaguanine reductase: queF (JFN94_14035).

Tetrahydrofolate biosynthesis, GTP => THF (module M00126, partly present):
(1) GTP => Formamidopyrimidine nucleoside triphosphate. Reaction R00428 (folE, JFN94_16985, JFN94_22155), as in step 1 of module M00988.
(2) Formamidopyrimidine nucleoside triphosphate => 2,5-Diaminopyrimidine nucleoside triphosphate. Reaction R05046 (folE, JFN94_16985, JFN94_22155), as in step 2 of module M00988.
(3) 2,5-Diaminopyrimidine nucleoside triphosphate => 2,5-Diamino-6-(5'-triphosphoryl-3',4'-trihydroxy-2'-oxopentyl)-amino-4-oxopyrimidine. Reaction R05048 (folE, JFN94_16985, JFN94_22155), as in step 3 of module M00988.
(4) 2,5-Diamino-6-(5'-triphosphoryl-3',4'-trihydroxy-2'-oxopentyl)-amino-4-oxopyrimidine => 7,8-Dihydroneopterin 3'-triphosphate. Reaction R04639 (folE, JFN94_16985, JFN94_22155), as in step 4 of module M00988.
(5) 7,8-Dihydroneopterin 3'-triphosphate => Dihydroneopterin phosphate. 7,8-Dihydroneopterin 3'-triphosphate + H2O <=> Dihydroneopterin phosphate + Diphosphate (R04638, EC 3.6.1.67). Catalysed by dihydroneopterin triphosphate diphosphatase: nudB (JFN94_13970).
(6) Dihydroneopterin phosphate => 7,8-Dihydroneopterin. Reaction R04621.
(7) 7,8-Dihydroneopterin => 6-(Hydroxymethyl)-7,8-dihydropterin. Reaction R03504.
(8) 6-(Hydroxymethyl)-7,8-dihydropterin => 6-Hydroxymethyl-7,8-dihydropterin diphosphate. ATP + 6-(Hydroxymethyl)-7,8-dihydropterin <=> AMP + 6-Hydroxymethyl-7,8-dihydropterin diphosphate (R03503, EC 2.7.6.3). Catalysed by 2-amino-4-hydroxy-6-hydroxymethyldihydropteridine diphosphokinase: folK (JFN94_03515).
(9) From the product of step 7: 6-(Hydroxymethyl)-7,8-dihydropterin => Dihydropteroate. 6-(Hydroxymethyl)-7,8-dihydropterin + 4-Aminobenzoate <=> Dihydropteroate + H2O (R03066, EC 2.5.1.15). Catalysed by dihydropteroate synthase: folP (JFN94_06325).
(10) From the product of step 8: 6-Hydroxymethyl-7,8-dihydropterin diphosphate => Dihydropteroate. 6-Hydroxymethyl-7,8-dihydropterin diphosphate + 4-Aminobenzoate <=> Diphosphate + Dihydropteroate (R03067, EC 2.5.1.15). Catalysed by dihydropteroate synthase: folP.
(11) Dihydropteroate => Dihydrofolate. ATP + Dihydropteroate + L-Glutamate <=> ADP + Orthophosphate + Dihydrofolate (R02237, EC 6.3.2.12, 6.3.2.17). Catalysed by dihydrofolate synthase / folylpolyglutamate synthase: folC (JFN94_22555).
(12) Dihydrofolate <=> Tetrahydrofolate. Reaction R00936 or R00939.

Molybdenum cofactor biosynthesis, GTP => molybdenum cofactor (module M00880, partly present):
(1) GTP => (8S)-3',8-Cyclo-7,8-dihydroguanosine 5'-triphosphate. GTP + S-Adenosyl-L-methionine + Reduced acceptor <=> (8S)-3',8-Cyclo-7,8-dihydroguanosine 5'-triphosphate + 5'-Deoxyadenosine + L-Methionine + Acceptor (R09394, EC 4.1.99.22). Catalysed by GTP 3',8-cyclase: moaA (JFN94_05375).
(2) (8S)-3',8-Cyclo-7,8-dihydroguanosine 5'-triphosphate => Precursor Z. (8S)-3',8-Cyclo-7,8-dihydroguanosine 5'-triphosphate + H2O <=> Precursor Z + Diphosphate (R11372, EC 4.6.1.17). Catalysed by cyclic pyranopterin monophosphate synthase: moaC (JFN94_13530).
(3) Precursor Z => Molybdopterin. Precursor Z + 2 Thiocarboxy-[sulfur-carrier protein] <=> Molybdopterin + 2 Sulfur-carrier protein (R09395, EC 2.8.1.12). Catalysed by molybdopterin synthase catalytic subunit: JFN94_09310.
(4) Molybdopterin => Adenylated molybdopterin. ATP + Molybdopterin <=> Diphosphate + Adenylated molybdopterin (R09726, EC 2.7.7.75). Catalysed by molybdopterin adenylyltransferase: mog (JFN94_05215).
(5) Adenylated molybdopterin => Molybdoenzyme molybdenum cofactor. Reaction R09735.

Further reactions:
GTP => 2,5-Diamino-6-(5-phospho-D-ribosylamino)pyrimidin-4(3H)-one. GTP + 4 H2O <=> Formate + 2,5-Diamino-6-(5-phospho-D-ribosylamino)pyrimidin-4(3H)-one + 2 Orthophosphate (R00425, EC 3.5.4.25). Catalysed by GTP cyclohydrolase II: ribA (JFN94_27540); 3,4-dihydroxy 2-butanone 4-phosphate synthase / GTP cyclohydrolase II: ribB (JFN94_04560), ribB (JFN94_24645).
7,8-Dihydroneopterin 3'-triphosphate => 6-Pyruvoyltetrahydropterin. 7,8-Dihydroneopterin 3'-triphosphate <=> 6-Pyruvoyltetrahydropterin + Triphosphate (R04286, EC 4.2.3.12). Catalysed by 6-pyruvoyltetrahydropterin/6-carboxytetrahydropterin synthase: JFN94_16980.
Tetrahydrofolate <=> THF-L-glutamate. ATP + Tetrahydrofolate + L-Glutamate <=> ADP + Orthophosphate + THF-L-glutamate (R00942, EC 6.3.2.17). Catalysed by dihydrofolate synthase / folylpolyglutamate synthase: folC.
4a-Hydroxytetrahydrobiopterin => Dihydrobiopterin. 4a-Hydroxytetrahydrobiopterin <=> Dihydrobiopterin + H2O (R04734, EC 4.2.1.96). Catalysed by 4a-hydroxytetrahydrobiopterin dehydratase: JFN94_00370.
Molybdoenzyme molybdenum cofactor => Guanylyl molybdenum cofactor. Molybdoenzyme molybdenum cofactor + GTP <=> Guanylyl molybdenum cofactor + Diphosphate (R11581, EC 2.7.7.77). Catalysed by molybdenum cofactor guanylyltransferase: mobA (JFN94_05370).
Molybdoenzyme molybdenum cofactor => Cytidylyl molybdenum cofactor. Molybdoenzyme molybdenum cofactor + CTP <=> Cytidylyl molybdenum cofactor + Diphosphate (R11582, EC 2.7.7.76). Catalysed by molybdenum cofactor cytidylyltransferase: JFN94_28190.
THF-polyglutamate <=> THF-polyglutamate. ATP + THF-polyglutamate(n) + L-Glutamate <=> ADP + Orthophosphate + THF-polyglutamate(n+1) (R04241, EC 6.3.2.17). Catalysed by dihydrofolate synthase / folylpolyglutamate synthase: folC.

Modules complete in this genome:
PreQ1 biosynthesis, GTP => 7-Aminomethyl-7-deazaguanine (M00988)
